One subsystem of EMBL GEMs Niastella yeongjuensis DSM 17621, a genome-scale metabolic model of Niastella yeongjuensis DSM 17621: 104 reactions and 38 genes.
The model file names no subsystems; reactions are grouped by the subsystem or pathway that their identifiers have in BiGG, VMH, KEGG or MetaCyc, so a group may be only a fragment of its pathway.

reaction | equation | compartment | EC | gene rule | PMID
3-oxoacyl-[acyl-carrier-protein] reductase (n-C4:0) | Acetoacetyl-ACP + H+ + NADPH ⇌ (3R)-3-Hydroxyacyl-[acyl-carrier protein] + NADP+ | cytosol | 1.1.1.100 | WP_081197694.1 or WP_081200368.1 or WP_081200930.1 or WP_081203804.1 | -
3-hydroxyacyl-[acyl-carrier-protein] dehydratase (n-C4:0) | (3R)-3-Hydroxyacyl-[acyl-carrier protein] → But-2-enoyl-[acyl-carrier protein] + H2O | cytosol | 4.2.1.58 | - | -
Enoyl-[acyl-carrier-protein] reductase (NADH) (n-C4:0) | But-2-enoyl-[acyl-carrier protein] + H+ + NADH → Butyryl-ACP (n-C4:0ACP) + NAD+ | cytosol | 2.3.1.- | WP_081201281.1 | -
3-oxoacyl-[acyl-carrier-protein] synthase (n-C6:0) | Butyryl-ACP (n-C4:0ACP) + H+ + Malonyl-[acyl-carrier protein] → 3-Oxohexanoyl-[acyl-carrier protein] + Acyl carrier protein + CO2 | cytosol | 2.3.1.86 | WP_081198513.1 or WP_081201125.1 | -
3-oxoacyl-[acyl-carrier-protein] reductase (n-C6:0) | 3-Oxohexanoyl-[acyl-carrier protein] + H+ + NADPH ⇌ (R)-3-Hydroxyhexanoyl-[acyl-carrier protein] + NADP+ | cytosol | 2.3.1.86 | WP_081197694.1 or WP_081200368.1 or WP_081200930.1 or WP_081203804.1 | -
3-hydroxyacyl-[acyl-carrier-protein] dehydratase (n-C6:0) | (R)-3-Hydroxyhexanoyl-[acyl-carrier protein] → H2O + Trans-Hex-2-enoyl-[acyl-carrier protein] | cytosol | 4.2.1.59 | - | -
Enoyl-[acyl-carrier-protein] reductase (NADH) (n-C6:0) | H+ + NADH + Trans-Hex-2-enoyl-[acyl-carrier protein] → Hexanoyl-ACP (n-C6:0ACP) + NAD+ | cytosol | 2.3.1.- | WP_081201281.1 | -
3-oxoacyl-[acyl-carrier-protein] synthase (n-C8:0) | H+ + Hexanoyl-ACP (n-C6:0ACP) + Malonyl-[acyl-carrier protein] → 3-Oxooctanoyl-[acyl-carrier protein] + Acyl carrier protein + CO2 | cytosol | 2.3.1.86 | WP_081198513.1 or WP_081201125.1 | -
3-oxoacyl-[acyl-carrier-protein] reductase (n-C8:0) | 3-Oxooctanoyl-[acyl-carrier protein] + H+ + NADPH ⇌ (R)-3-Hydroxyoctanoyl-[acyl-carrier protein] + NADP+ | cytosol | 2.3.1.86 | WP_081197694.1 or WP_081200368.1 or WP_081200930.1 or WP_081203804.1 | -
3-hydroxyacyl-[acyl-carrier-protein] dehydratase (n-C8:0) | (R)-3-Hydroxyoctanoyl-[acyl-carrier protein] → H2O + Trans-Oct-2-enoyl-[acyl-carrier protein] | cytosol | 4.2.1.59 | - | -
Enoyl-[acyl-carrier-protein] reductase (NADH) (n-C8:0) | H+ + NADH + Trans-Oct-2-enoyl-[acyl-carrier protein] → NAD+ + Octanoyl-ACP (n-C8:0ACP) | cytosol | 2.3.1.- | WP_081201281.1 | -
3-oxoacyl-[acyl-carrier-protein] synthase (n-C10:0) | H+ + Malonyl-[acyl-carrier protein] + Octanoyl-ACP (n-C8:0ACP) → 3-Oxodecanoyl-[acyl-carrier protein] + Acyl carrier protein + CO2 | cytosol | 2.3.1.86 | WP_081198513.1 or WP_081201125.1 | -
3-oxoacyl-[acyl-carrier-protein] reductase (n-C10:0) | 3-Oxodecanoyl-[acyl-carrier protein] + H+ + NADPH ⇌ (R)-3-Hydroxydecanoyl-[acyl-carrier protein] + NADP+ | cytosol | 2.3.1.86 | WP_081197694.1 or WP_081200368.1 or WP_081200930.1 or WP_081203804.1 | -
3-hydroxyacyl-[acyl-carrier-protein] dehydratase (n-C10:0) | (R)-3-Hydroxydecanoyl-[acyl-carrier protein] → H2O + Trans-Dec-2-enoyl-[acyl-carrier protein] | cytosol | 4.2.1.59 | - | -
Enoyl-[acyl-carrier-protein] reductase (NADH) (n-C10:0) | H+ + NADH + Trans-Dec-2-enoyl-[acyl-carrier protein] → Decanoyl-ACP (n-C10:0ACP) + NAD+ | cytosol | 2.3.1.- | WP_081201281.1 | -
3-oxoacyl-[acyl-carrier-protein] synthase (n-C12:0) | Decanoyl-ACP (n-C10:0ACP) + H+ + Malonyl-[acyl-carrier protein] → 3-Oxododecanoyl-[acyl-carrier protein] + Acyl carrier protein + CO2 | cytosol | 2.3.1.86 | WP_081198513.1 or WP_081201125.1 | -
3-oxoacyl-[acyl-carrier-protein] reductase (n-C12:0) | 3-Oxododecanoyl-[acyl-carrier protein] + H+ + NADPH ⇌ (R)-3-Hydroxydodecanoyl-[acyl-carrier protein] + NADP+ | cytosol | 2.3.1.86 | WP_081197694.1 or WP_081200368.1 or WP_081200930.1 or WP_081203804.1 | -
3-hydroxyacyl-[acyl-carrier-protein] dehydratase (n-C12:0) | (R)-3-Hydroxydodecanoyl-[acyl-carrier protein] → H2O + Trans-Dodec-2-enoyl-[acyl-carrier protein] | cytosol | 4.2.1.59 | - | -
Enoyl-[acyl-carrier-protein] reductase (NADH) (n-C12:0) | H+ + NADH + Trans-Dodec-2-enoyl-[acyl-carrier protein] → Dodecanoyl-ACP (n-C12:0ACP) + NAD+ | cytosol | 2.3.1.- | WP_081201281.1 | -
3-oxoacyl-[acyl-carrier-protein] synthase (n-C14:0) | Dodecanoyl-ACP (n-C12:0ACP) + H+ + Malonyl-[acyl-carrier protein] → 3-Oxotetradecanoyl-[acyl-carrier protein] + Acyl carrier protein + CO2 | cytosol | 2.3.1.86 | WP_081198513.1 or WP_081201125.1 | -
3-oxoacyl-[acyl-carrier-protein] reductase (n-C14:0) | 3-Oxotetradecanoyl-[acyl-carrier protein] + H+ + NADPH ⇌ (R)-3-Hydroxytetradecanoyl-[acyl-carrier protein] + NADP+ | cytosol | 2.3.1.86 | WP_081197694.1 or WP_081200368.1 or WP_081200930.1 or WP_081203804.1 | -
3-hydroxyacyl-[acyl-carrier-protein] dehydratase (n-C14:0) | (R)-3-Hydroxytetradecanoyl-[acyl-carrier protein] → H2O + Trans-Tetradec-2-enoyl-[acyl-carrier protein] | cytosol | 4.2.1.59 | - | -
Enoyl-[acyl-carrier-protein] reductase (NADH) (n-C14:0) | H+ + NADH + Trans-Tetradec-2-enoyl-[acyl-carrier protein] → Myristoyl-ACP (n-C14:0ACP) + NAD+ | cytosol | 2.3.1.- | WP_081201281.1 | -
3-oxoacyl-[acyl-carrier-protein] synthase (n-C16:0) | H+ + Malonyl-[acyl-carrier protein] + Myristoyl-ACP (n-C14:0ACP) → 3-Oxohexadecanoyl-[acyl-carrier protein] + Acyl carrier protein + CO2 | cytosol | 2.3.1.86 | WP_081198513.1 or WP_081201125.1 | -
3-oxoacyl-[acyl-carrier-protein] reductase (n-C16:0) | 3-Oxohexadecanoyl-[acyl-carrier protein] + H+ + NADPH ⇌ R-3-hydroxypalmitoyl-[acyl-carrier protein] + NADP+ | cytosol | 2.3.1.86 | WP_081197694.1 or WP_081200368.1 or WP_081200930.1 or WP_081203804.1 | -
3-hydroxyacyl-[acyl-carrier-protein] dehydratase (n-C16:0) | R-3-hydroxypalmitoyl-[acyl-carrier protein] → H2O + Trans-Hexadec-2-enoyl-[acyl-carrier protein] | cytosol | 4.2.1.59 | - | -
Enoyl-[acyl-carrier-protein] reductase (NADH) (n-C16:0) | H+ + NADH + Trans-Hexadec-2-enoyl-[acyl-carrier protein] → NAD+ + Palmitoyl-ACP (n-C16:0ACP) | cytosol | 1.3.1.9 | WP_081201281.1 | -
3-oxoacyl-[acyl-carrier-protein] synthase (n-C18:0) | H+ + Malonyl-[acyl-carrier protein] + Palmitoyl-ACP (n-C16:0ACP) → 3-Oxooctadecanoyl-[acyl-carrier protein] + Acyl carrier protein + CO2 | cytosol | 2.3.1.41 | WP_081198513.1 or WP_081201125.1 | -
3-oxoacyl-[acyl-carrier-protein] reductase (n-C18:0) | 3-Oxooctadecanoyl-[acyl-carrier protein] + H+ + NADPH ⇌ (R)-3-Hydroxyoctadecanoyl-[acyl-carrier protein] + NADP+ | cytosol | 1.1.1.100 | WP_081197694.1 or WP_081200368.1 or WP_081200930.1 or WP_081203804.1 | -
3-hydroxyacyl-[acyl-carrier-protein] dehydratase (n-C18:0) | (R)-3-Hydroxyoctadecanoyl-[acyl-carrier protein] → H2O + Trans-octadec-2-enoyl-[acyl-carrier protein] | cytosol | 4.2.1.61 | - | -
Enoyl-[acyl-carrier-protein] reductase (NADH) (n-C18:0) | H+ + NADH + Trans-octadec-2-enoyl-[acyl-carrier protein] → NAD+ + Octadecanoyl-ACP (n-C18:0ACP) | cytosol | 1.3.1.9 | WP_081201281.1 | -
Enoyl-[acyl-carrier-protein] reductase (NADPH) (n-C18:0) | H+ + NADPH + Trans-octadec-2-enoyl-[acyl-carrier protein] → NADP+ + Octadecanoyl-ACP (n-C18:0ACP) | cytosol | 1.3.1.10 | WP_081201281.1 | -
Acyl-[acyl-carrier-protein] synthetase (n-C14:0) | Acyl carrier protein + ATP + Tetradecanoate (n-C14:0) → AMP + Myristoyl-ACP (n-C14:0ACP) + Diphosphate | cytosol | 6.2.1.20 | - | -
Fatty-acyl-ACP hydrolase | H2O + Myristoyl-ACP (n-C14:0ACP) → Acyl carrier protein + H+ + Tetradecanoate (n-C14:0) | cytosol | 3.1.2.14 | WP_081198994.1 | -
Acyl-[acyl-carrier-protein] synthetase  (n-C16:0) | Acyl carrier protein + ATP + Hexadecanoate (n-C16:0) → AMP + Palmitoyl-ACP (n-C16:0ACP) + Diphosphate | cytosol | 6.2.1.20 | - | -
Fatty-acyl-ACP hydrolase | H2O + Palmitoyl-ACP (n-C16:0ACP) → Acyl carrier protein + H+ + Hexadecanoate (n-C16:0) | cytosol | 3.1.2.14 | WP_081198994.1 | -
Acyl-[acyl-carrier-protein] synthetase  (n-C16:1) | Acyl carrier protein + ATP + Hexadecenoate (n-C16:1) → AMP + Cis-hexadec-9-enoyl-[acyl-carrier protein] (n-C16:1) + Diphosphate | cytosol | - | - | -
3-oxoacyl-[acyl-carrier-protein] synthase (n-C18:1) | H+ + Cis-hexadec-9-enoyl-[acyl-carrier protein] (n-C16:1) + Malonyl-[acyl-carrier protein] → 3-oxo-cis-vacc-11-enoyl-[acyl-carrier protein] + Acyl carrier protein + CO2 | cytosol | 2.3.1.179 | WP_081198513.1 or WP_081201125.1 | -
3-oxoacyl-[acyl-carrier-protein] reductase (n-C18:1) | 3-oxo-cis-vacc-11-enoyl-[acyl-carrier protein] + H+ + NADPH → (R)-3-hydroxy-cis-vacc-11-enoyl-[acyl-carrier protein] + NADP+ | cytosol | 1.1.1.100 | WP_081197694.1 or WP_081200368.1 or WP_081200930.1 or WP_081203804.1 | -
3-hydroxyacyl-[acyl-carrier-protein] dehydratase (n-C18:1) | (R)-3-hydroxy-cis-vacc-11-enoyl-[acyl-carrier protein] → H2O + Trans-3-cis-11-vacceoyl-[acyl-carrier protein] | cytosol | 4.2.1.61 | - | -
Enoyl-[acyl-carrier-protein] reductase (NADH) (n-C18:1) | H+ + NADH + Trans-3-cis-11-vacceoyl-[acyl-carrier protein] → NAD+ + Cis-octadec-11-enoyl-[acyl-carrier protein] (n-C18:1) | cytosol | 1.3.1.9 | WP_081201281.1 | -
Enoyl-[acyl-carrier-protein] reductase (NADPH) (n-C18:1) | H+ + NADPH + Trans-3-cis-11-vacceoyl-[acyl-carrier protein] → NADP+ + Cis-octadec-11-enoyl-[acyl-carrier protein] (n-C18:1) | cytosol | 1.3.1.10 | WP_081201281.1 | -
Acyl-[acyl-carrier-protein] synthetase  (n-C18:1) | Acyl carrier protein + ATP + Octadecenoate (n-C18:1) → AMP + Cis-octadec-11-enoyl-[acyl-carrier protein] (n-C18:1) + Diphosphate | cytosol | - | - | -
Acyl-[acyl-carrier-protein] synthetase  (n-C18:0) | Acyl carrier protein + ATP + Octadecanoate (n-C18:0) → AMP + Octadecanoyl-ACP (n-C18:0ACP) + Diphosphate | cytosol | 6.2.1.20 | - | -
Acyl-[acyl-carrier-protein] synthetase  (n-C10:0) | Acyl carrier protein + ATP + Decanoate (n-C10:0) → AMP + Decanoyl-ACP (n-C10:0ACP) + Diphosphate | cytosol | 6.2.1.20 | - | -
Fatty-acyl-ACP hydrolase | Decanoyl-ACP (n-C10:0ACP) + H2O → Acyl carrier protein + Decanoate (n-C10:0) + H+ | cytosol | 3.1.2.21 | WP_081198994.1 | -
Fatty-acyl-ACP hydrolase | H2O + Cis-hexadec-9-enoyl-[acyl-carrier protein] (n-C16:1) → Acyl carrier protein + H+ + Hexadecenoate (n-C16:1) | cytosol | 3.1.2.14 | WP_081198994.1 | -
Enoyl-[acyl-carrier-protein] reductase (NADPH) (n-C16:0) | H+ + NADPH + Trans-Hexadec-2-enoyl-[acyl-carrier protein] → NADP+ + Palmitoyl-ACP (n-C16:0ACP) | cytosol | 1.3.1.10 | WP_081201281.1 | -
Enoyl-[acyl-carrier-protein] reductase (NADPH) (n-C14:0) | H+ + NADPH + Trans-Tetradec-2-enoyl-[acyl-carrier protein] → Myristoyl-ACP (n-C14:0ACP) + NADP+ | cytosol | 2.3.1.86 | WP_081201281.1 | -
Enoyl-[acyl-carrier-protein] reductase (NADPH) (n-C12:0) | H+ + NADPH + Trans-Dodec-2-enoyl-[acyl-carrier protein] → Dodecanoyl-ACP (n-C12:0ACP) + NADP+ | cytosol | 2.3.1.86 | WP_081201281.1 | -
Enoyl-[acyl-carrier-protein] reductase (NADPH) (n-C10:0) | H+ + NADPH + Trans-Dec-2-enoyl-[acyl-carrier protein] → Decanoyl-ACP (n-C10:0ACP) + NADP+ | cytosol | 2.3.1.86 | WP_081201281.1 | -
Trans-2-decenoyl-ACP isomerase | Trans-Dec-2-enoyl-[acyl-carrier protein] ⇌ Cis-dec-3-enoyl-[acyl-carrier protein] (n-C10:1) | cytosol | - | - | -
3-oxoacyl-[acyl-carrier-protein] synthase (n-C12:1) | Cis-dec-3-enoyl-[acyl-carrier protein] (n-C10:1) + H+ + Malonyl-[acyl-carrier protein] → 3-oxo-cis-dodec-5-enoyl-[acyl-carrier protein] + Acyl carrier protein + CO2 | cytosol | 2.3.1.41 | WP_081198513.1 or WP_081201125.1 | -
3-oxoacyl-[acyl-carrier-protein] reductase (n-C12:1) | 3-oxo-cis-dodec-5-enoyl-[acyl-carrier protein] + H+ + NADPH → (R)-3-hydroxy-cis-dodec-5-enoyl-[acyl-carrier protein] + NADP+ | cytosol | 1.1.1.100 | WP_081197694.1 or WP_081200368.1 or WP_081200930.1 or WP_081203804.1 | -
3-hydroxyacyl-[acyl-carrier-protein] dehydratase (n-C12:1) | (R)-3-hydroxy-cis-dodec-5-enoyl-[acyl-carrier protein] → H2O + Trans-3-cis-5-dodecenoyl-[acyl-carrier protein] | cytosol | 4.2.1.61 | - | -
Enoyl-[acyl-carrier-protein] reductase (NADH) (n-C12:1) | H+ + NADH + Trans-3-cis-5-dodecenoyl-[acyl-carrier protein] → Cis-dodec-5-enoyl-[acyl-carrier protein] (n-C12:1) + NAD+ | cytosol | 1.3.1.9 | WP_081201281.1 | -
3-oxoacyl-[acyl-carrier-protein] synthase (n-C14:1) | Cis-dodec-5-enoyl-[acyl-carrier protein] (n-C12:1) + H+ + Malonyl-[acyl-carrier protein] → 3-oxo-cis-myristol-7-eoyl-[acyl-carrier protein] + Acyl carrier protein + CO2 | cytosol | 2.3.1.41 | WP_081198513.1 or WP_081201125.1 | -
3-oxoacyl-[acyl-carrier-protein] reductase (n-C14:1) | 3-oxo-cis-myristol-7-eoyl-[acyl-carrier protein] + H+ + NADPH → (R)-3-hydroxy-cis-myristol-7-eoyl-[acyl-carrier protein] + NADP+ | cytosol | 1.1.1.100 | WP_081197694.1 or WP_081200368.1 or WP_081200930.1 or WP_081203804.1 | -
3-hydroxyacyl-[acyl-carrier-protein] dehydratase (n-C14:1) | (R)-3-hydroxy-cis-myristol-7-eoyl-[acyl-carrier protein] → H2O + Trans-3-cis-7-myristoleoyl-[acyl-carrier protein] | cytosol | 4.2.1.61 | - | -
Enoyl-[acyl-carrier-protein] reductase (NADH) (n-C14:1) | H+ + NADH + Trans-3-cis-7-myristoleoyl-[acyl-carrier protein] → NAD+ + Cis-tetradec-7-enoyl-[acyl-carrier protein] (n-C14:1) | cytosol | 1.3.1.9 | WP_081201281.1 | -
3-oxoacyl-[acyl-carrier-protein] synthase (n-C16:1) | H+ + Malonyl-[acyl-carrier protein] + Cis-tetradec-7-enoyl-[acyl-carrier protein] (n-C14:1) → 3-oxo-cis-palm-9-eoyl-[acyl-carrier protein] + Acyl carrier protein + CO2 | cytosol | 2.3.1.41 | WP_081198513.1 or WP_081201125.1 | -
3-oxoacyl-[acyl-carrier-protein] reductase (n-C16:1) | 3-oxo-cis-palm-9-eoyl-[acyl-carrier protein] + H+ + NADPH → (R)-3-hydroxy-cis-palm-9-eoyl-[acyl-carrier protein] + NADP+ | cytosol | 1.1.1.100 | WP_081197694.1 or WP_081200368.1 or WP_081200930.1 or WP_081203804.1 | -
3-hydroxyacyl-[acyl-carrier-protein] dehydratase (n-C16:1) | (R)-3-hydroxy-cis-palm-9-eoyl-[acyl-carrier protein] → H2O + Trans-3-cis-9-palmitoleoyl-[acyl-carrier protein] | cytosol | 4.2.1.61 | - | -
Enoyl-[acyl-carrier-protein] reductase (NADH) (n-C16:1) | H+ + NADH + Trans-3-cis-9-palmitoleoyl-[acyl-carrier protein] → Cis-hexadec-9-enoyl-[acyl-carrier protein] (n-C16:1) + NAD+ | cytosol | 1.3.1.9 | WP_081201281.1 | -
Enoyl-[acyl-carrier-protein] reductase (NADPH) (n-C16:1) | H+ + NADPH + Trans-3-cis-9-palmitoleoyl-[acyl-carrier protein] → Cis-hexadec-9-enoyl-[acyl-carrier protein] (n-C16:1) + NADP+ | cytosol | 1.3.1.10 | WP_081201281.1 | -
Enoyl-[acyl-carrier-protein] reductase (NADPH) (n-C14:1) | H+ + NADPH + Trans-3-cis-7-myristoleoyl-[acyl-carrier protein] → NADP+ + Cis-tetradec-7-enoyl-[acyl-carrier protein] (n-C14:1) | cytosol | 1.3.1.10 | WP_081201281.1 | -
Enoyl-[acyl-carrier-protein] reductase (NADPH) (n-C12:1) | H+ + NADPH + Trans-3-cis-5-dodecenoyl-[acyl-carrier protein] → Cis-dodec-5-enoyl-[acyl-carrier protein] (n-C12:1) + NADP+ | cytosol | 1.3.1.10 | WP_081201281.1 | -
Fatty-acyl-ACP hydrolase | H2O + Octanoyl-ACP (n-C8:0ACP) → Acyl carrier protein + H+ + Octanoate (n-C8:0) | cytosol | 3.1.2.21 | WP_081198994.1 | -
Enoyl-[acyl-carrier-protein] reductase (NADPH) (n-C8:0) | H+ + NADPH + Trans-Oct-2-enoyl-[acyl-carrier protein] → NADP+ + Octanoyl-ACP (n-C8:0ACP) | cytosol | 2.3.1.86 | WP_081201281.1 | -
Enoyl-[acyl-carrier-protein] reductase (NADPH) (n-C6:0) | H+ + NADPH + Trans-Hex-2-enoyl-[acyl-carrier protein] → Hexanoyl-ACP (n-C6:0ACP) + NADP+ | cytosol | 2.3.1.86 | WP_081201281.1 | -
Enoyl-[acyl-carrier-protein] reductase (NADPH) (n-C4:0) | But-2-enoyl-[acyl-carrier protein] + H+ + NADPH → Butyryl-ACP (n-C4:0ACP) + NADP+ | cytosol | 2.3.1.86 | WP_081201281.1 | -
D-alanine-D-alanine ligase (reversible) | 2 D-Alanine + ATP ⇌ ADP + D-Alanyl-D-alanine + H+ + Phosphate | cytosol | 6.3.2.4 | WP_081197010.1 | -
UDP-N-acetylmuramoyl-L-alanyl-D-glutamyl-meso-2,6-diaminopimeloyl-D-alanyl-D-alanine synthetase | D-Alanyl-D-alanine + ATP + UDP-N-acetylmuramoyl-L-alanyl-D-gamma-glutamyl-meso-2,6-diaminopimelate → ADP + H+ + Phosphate + UDP-N-acetylmuramoyl-L-alanyl-D-glutamyl-meso-2,6-diaminopimeloyl-D-alanyl-D-alanine | cytosol | 6.3.2.10 | WP_081199658.1 | -
Phospho-N-acetylmuramoyl-pentapeptide-transferase (meso-2,6-diaminopimelate) | Undecaprenyl phosphate + UDP-N-acetylmuramoyl-L-alanyl-D-glutamyl-meso-2,6-diaminopimeloyl-D-alanyl-D-alanine → Undecaprenyl-diphospho-N-acetylmuramoyl-L-alanyl-D-glutamyl-meso-2,6-diaminopimeloyl-D-alanyl-D-alanine + UMP | cytosol | 2.7.8.13 | WP_081200779.1 | -
UDP-N-acetylglucosamine-N-acetylmuramyl-(pentapeptide)pyrophosphoryl-undecaprenol N-acetylglucosamine transferase | UDP-N-acetyl-D-glucosamine + Undecaprenyl-diphospho-N-acetylmuramoyl-L-alanyl-D-glutamyl-meso-2,6-diaminopimeloyl-D-alanyl-D-alanine → H+ + Undecaprenyl-diphospho-N-acetylmuramoyl-(N-acetylglucosamine)-L-ala-D-glu-meso-2,6-diaminopimeloyl-D-ala-D-ala + UDP | cytosol | 2.4.1.227 | WP_081198083.1 or WP_081200782.1 | -
Ethanolamine ammonia-lyase | Ethanolamine → Acetaldehyde + Ammonium | cytosol | 4.3.1.7 | WP_081198236.1 and WP_081198237.1 | -
Fatty-acid-CoA thioesterase (hexadecanoate) | H2O + Palmitoyl-CoA (n-C16:0CoA) → CoA + H+ + Hexadecanoate (n-C16:0) | cytosol | 3.1.2.22 | WP_081198378.1 | -
Fatty-acid-CoA ligase (dodecanoate transport via vectoral Co-A coupling) | ATP [cytosol] + CoA [cytosol] + Dodecanoate (n-C12:0) [periplasm] + H+ [periplasm] → AMP [cytosol] + Dodecanoyl-CoA (n-C12:0CoA) [cytosol] + H+ [cytosol] + Diphosphate [cytosol] | several | - | - | -
Fatty-acid-CoA ligase (tetradecanoate transport via vectoral Co-A coupling) | ATP [cytosol] + CoA [cytosol] + H+ [periplasm] + Tetradecanoate (n-C14:0) [periplasm] → AMP [cytosol] + H+ [cytosol] + Diphosphate [cytosol] + Tetradecanoyl-CoA (n-C14:0CoA) [cytosol] | several | - | - | -
Fatty-acid-CoA thioesterase (tetradecanoate) | H2O + Tetradecanoyl-CoA (n-C14:0CoA) → CoA + H+ + Tetradecanoate (n-C14:0) | cytosol | 3.1.2.2 | WP_081198378.1 | -
Fatty-acid-CoA ligase (tetradecenoate transport via vectoral Co-A coupling) | ATP [cytosol] + CoA [cytosol] + H+ [periplasm] + Tetradecenoate (n-C14:1) [periplasm] → AMP [cytosol] + H+ [cytosol] + Diphosphate [cytosol] + Tetradecenoyl-CoA (n-C14:1CoA) [cytosol] | several | - | - | -
Fatty-acid-CoA ligase (hexadecenoate transport via vectoral Co-A coupling) | ATP [cytosol] + CoA [cytosol] + H+ [periplasm] + Hexadecenoate (n-C16:1) [periplasm] → AMP [cytosol] + H+ [cytosol] + Hexadecenoyl-CoA (n-C16:1CoA) [cytosol] + Diphosphate [cytosol] | several | - | - | -
Fatty-acid-CoA thioesterase (hexadecenoate) | H2O + Hexadecenoyl-CoA (n-C16:1CoA) → CoA + H+ + Hexadecenoate (n-C16:1) | cytosol | - | WP_081198378.1 | -
Fatty-acid-CoA ligase (octadecanoate transport via vectoral Co-A coupling) | ATP [cytosol] + CoA [cytosol] + H+ [periplasm] + Octadecanoate (n-C18:0) [periplasm] → AMP [cytosol] + H+ [cytosol] + Diphosphate [cytosol] + Stearoyl-CoA (n-C18:0CoA) [cytosol] | several | - | - | -
Fatty-acid-CoA ligase (octadecenoate transport via vectoral Co-A coupling) | ATP [cytosol] + CoA [cytosol] + H+ [periplasm] + Octadecenoate (n-C18:1) [periplasm] → AMP [cytosol] + H+ [cytosol] + Octadecenoyl-CoA (n-C18:1CoA) [cytosol] + Diphosphate [cytosol] | several | - | - | -
Glucosamine-1-phosphate N-acetyltransferase | Acetyl-CoA + D-Glucosamine 1-phosphate → N-Acetyl-D-glucosamine 1-phosphate + CoA + H+ | cytosol | 2.3.1.157 | WP_081204000.1 | -
UDP-N-acetylglucosamine diphosphorylase | N-Acetyl-D-glucosamine 1-phosphate + H+ + UTP → Diphosphate + UDP-N-acetyl-D-glucosamine | cytosol | 2.7.7.23 | WP_081204000.1 | -
UDP-N-acetylglucosamine 1-carboxyvinyltransferase | Phosphoenolpyruvate + UDP-N-acetyl-D-glucosamine → Phosphate + UDP-N-acetyl-3-O-(1-carboxyvinyl)-D-glucosamine | cytosol | 2.5.1.7 | WP_081199003.1 | -
UDP-N-acetylenolpyruvoylglucosamine reductase | H+ + NADPH + UDP-N-acetyl-3-O-(1-carboxyvinyl)-D-glucosamine → NADP+ + UDP-N-acetylmuramate | cytosol | 1.3.1.98 | WP_081202451.1 | -
UDP-N-acetylmuramoyl-L-alanine synthetase | L-Alanine + ATP + UDP-N-acetylmuramate → ADP + H+ + Phosphate + UDP-N-acetylmuramoyl-L-alanine | cytosol | 6.3.2.8 | WP_081200783.1 or WP_081203502.1 | -
UDP-N-acetylmuramoyl-L-alanyl-D-glutamate synthetase | ATP + D-Glutamate + UDP-N-acetylmuramoyl-L-alanine → ADP + H+ + Phosphate + UDP-N-acetylmuramoyl-L-alanyl-D-glutamate | cytosol | 6.3.2.9 | WP_081200780.1 | -
UDP-N-acetylmuramoyl-L-alanyl-D-glutamyl-meso-2,6-diaminopimelate synthetase | Meso-2,6-Diaminoheptanedioate + ATP + UDP-N-acetylmuramoyl-L-alanyl-D-glutamate → ADP + H+ + Phosphate + UDP-N-acetylmuramoyl-L-alanyl-D-gamma-glutamyl-meso-2,6-diaminopimelate | cytosol | 6.3.2.13 | WP_081200778.1 | -
UTP-glucose-1-phosphate uridylyltransferase (irreversible) | D-Glucose 1-phosphate + H+ + UTP → Diphosphate + UDPglucose | cytosol | 2.7.7.9 | WP_081200813.1 | -
UDPglucose 6-dehydrogenase | H2O + 2 NAD+ + UDPglucose → 3 H+ + 2 NADH + UDP-D-glucuronate | cytosol | 1.1.1.22 | WP_081197946.1 or WP_081198577.1 | -
Glutamine-fructose-6-phosphate transaminase | D-Fructose 6-phosphate + L-Glutamine → D-Glucosamine 6-phosphate + L-Glutamate | cytosol | 2.6.1.16 | WP_081198293.1 | -
Phosphoglucosamine mutase | D-Glucosamine 1-phosphate ⇌ D-Glucosamine 6-phosphate | cytosol | 5.4.2.10 | - | -
Glutamate racemase | D-Glutamate ⇌ L-Glutamate | cytosol | 5.1.1.3 | WP_081199016.1 | -
Myo-inositol 1-phosphatase | H2O + 1D-myo-Inositol 1-phosphate → Myo-Inositol + Phosphate | cytosol | 3.1.3.25 | WP_081198766.1 | -
DTDP-4-dehydrorhamnose reductase | DTDP-4-dehydro-6-deoxy-L-mannose + H+ + NADPH → DTDP-L-rhamnose + NADP+ | cytosol | 1.1.1.133 | WP_081198580.1 | -
Undecaprenyl-diphosphatase | H2O + Undecaprenyl diphosphate → H+ + Phosphate + Undecaprenyl phosphate | cytosol | - | WP_081199565.1 or WP_081202327.1 or WP_081202630.1 | -
Undecaprenyl phosphate 4-amino-4-deoxy L-arabinose synthase | Undecaprenyl phosphate + Uridine 5''-diphospho-{beta}-4-deoxy-4-amino-L-arabinose → Undecaprenyl phosphate-4-amino-4-deoxy-L-arabinose + UDP | cytosol | - | WP_081203762.1 | -
Undecaprenyl-diphosphatase (periplasm) | H2O + Undecaprenyl diphosphate → H+ + Phosphate + Undecaprenyl phosphate | extracellular space | - | WP_081199565.1 | -
GDP-mannose phyrophosphatase | GDP-D-mannose + H2O → GMP + 2 H+ + D-Mannose 1-phosphate | cytosol | 3.6.1.21 | WP_081201758.1 | -
Mannose-1-phosphate guanylyltransferase (GDP) | GDP + H+ + D-Mannose 1-phosphate → GDP-D-mannose + Phosphate | cytosol | 2.7.7.22 | WP_081197240.1 or WP_081198839.1 or WP_081202796.1 | -

Genes: WP_081197694.1, WP_081200368.1, WP_081200930.1, WP_081203804.1, WP_081198513.1, WP_081201125.1, WP_081197010.1, WP_081201281.1, WP_081198236.1, WP_081198237.1, WP_081198994.1, WP_081198378.1, WP_081204000.1, WP_081200813.1, WP_081201758.1, WP_081198293.1, WP_081199016.1, WP_081197240.1, WP_081198839.1, WP_081202796.1, WP_081198766.1, WP_081200779.1, WP_081198580.1, WP_081200778.1, WP_081199003.1, WP_081198083.1, WP_081200782.1, WP_081200780.1, WP_081200783.1, WP_081203502.1, WP_081202451.1, WP_081199565.1, WP_081202327.1, WP_081202630.1, WP_081197946.1, WP_081198577.1, WP_081199658.1, WP_081203762.1

Subsystem: Cell Envelope Biosynthesis